A KEGG organism pathway
Organism: Aeromicrobium senzhongii (Prokaryotes > Bacteria > Actinomycetota > Aeromicrobium)
Genes are placed on KEGG's reference pathway by orthology. The organism may not use every step.

## Reactions
* di-trans,poly-cis-Undecaprenyl diphosphate => di-trans,poly-cis-Undecaprenyl phosphate. di-trans,poly-cis-Undecaprenyl diphosphate + H2O <=> di-trans,poly-cis-Undecaprenyl phosphate + Orthophosphate (R05627, EC 3.6.1.27). Catalysed by undecaprenyl-diphosphatase: H9L21_08250.
* UDP-N-acetyl-D-glucosamine + di-trans,poly-cis-Undecaprenyl phosphate => N-Acetyl-alpha-D-glucosaminyl-diphospho-ditrans,octacis-undecaprenol. UDP-N-acetyl-D-glucosamine + di-trans,poly-cis-Undecaprenyl phosphate <=> N-Acetyl-alpha-D-glucosaminyl-diphospho-ditrans,octacis-undecaprenol + UMP (R12859, EC 2.7.8.33). Catalysed by UDP-GlcNAc:undecaprenyl-phosphate/decaprenyl-phosphate GlcNAc-1-phosphate transferase: H9L21_10460.
* CDP-glycerol + 4-O-[(2R)-1-Glycerophospho]-N-acetyl-beta-D-mannosaminyl-(1->4)-N-acetyl-alpha-D-glucosaminyl-diphospho-ditrans,octacis-undecaprenol => PolyGroP-WTA. n CDP-glycerol + 4-O-[(2R)-1-Glycerophospho]-N-acetyl-beta-D-mannosaminyl-(1->4)-N-acetyl-alpha-D-glucosaminyl-diphospho-ditrans,octacis-undecaprenol <=> n CMP + PolyGroP-WTA (R12861, EC 2.7.8.12). Catalysed by CDP-glycerol glycerophosphotransferase: H9L21_13475.

The pathway described above: Teichoic acid biosynthesis - Aeromicrobium senzhongii
KEGG pathway asez00552
Class: Metabolism > Glycan biosynthesis and metabolism

Teichoic acids (TAs) are a class of cell surface glycopolymers found in the cell wall of Gram-positive bacteria. They are anionic polymers consisting of glycerol phosphate (GroP) or ribitol phosphate (RboP) repeat units linked by phosphodiester bonds. There are two types of teichoic acids: wall teichoic acid (WTA), which is attached to peptidoglycan by a disaccharide linkage unit, and lipoteichoic acid (LTA), which is attached to the plasma membrane by the Glc-DAG anchor. The repat units of both WTA and LTA may further be modified by glycosyl residues and/or D-alanine esters, generating structural variations.
